Pathway: SNARE interactions in vesicular transport - Parastagonospora nodorum
KEGG pathway pno04130
Organism: Parastagonospora nodorum (Eukaryotes > Fungi > Ascomycetes > Dothideomycetes)
Derived from the reference map by orthology, which does not show that the pathway is active here.
Class: Genetic Information Processing > Folding, sorting and degradation

## Interactions and regulation (reference wiring, genes placed by orthology)
Key: -> activation, -| inhibition, => induced expression, =| repressed expression, --- binding, -+- dissociation, ..> indirect effect, -/- lost interaction, ... state change.
SNOG_15546 [VAMP4] -> SNOG_00645 [STX1B_2_3]/SNOG_10590 [STX1B_2_3]
SNOG_15546 [VAMP4] -> the complex of SNOG_12831 [STX16] + SNOG_15465 [TLG1] + SNOG_07627 [VTI1]
SNOG_02116 [YKT6] -> the complex of SNOG_07627 [VTI1] + SNOG_07208 [STX8]/SNOG_14797 [VAM7]
SNOG_01480 [BET1] -> the complex of SNOG_01633 [SEC22] + SNOG_06025 + SNOG_00248 [STX5]
SNOG_01633 [SEC22] -> SNOG_04426 [SEC20]

## Genes
SNOG_00645: hypothetical protein [K08486]
SNOG_10590: hypothetical protein [K08486]
SNOG_12831: hypothetical protein [K08489]
SNOG_00248: hypothetical protein [K08490]
SNOG_07627: hypothetical protein [K08493]
SNOG_06848: hypothetical protein [K08495]
SNOG_06025 (SNOG_06026): hypothetical protein [K08496]
SNOG_04426: hypothetical protein [K08497]
SNOG_15465: hypothetical protein [K08499]
SNOG_07208: hypothetical protein [K08501]
SNOG_14797: hypothetical protein [K08502]
SNOG_01480: hypothetical protein [K08504]
SNOG_15546: hypothetical protein [K08513]
SNOG_08471: hypothetical protein [K08515]
SNOG_02116: hypothetical protein [K08516]
SNOG_01633: hypothetical protein [K08517]
